One subsystem of EMBL GEMs Thermocrinis ruber DSM 23557, a genome-scale metabolic model of Thermocrinis ruber DSM 23557: 93 reactions and 11 genes.
The model file names no subsystems; reactions are grouped by the subsystem or pathway that their identifiers have in BiGG, VMH, KEGG or MetaCyc, so a group may be only a fragment of its pathway.

reaction | equation | compartment | EC | gene rule | PMID
Acyl-(acyl carrier protein):phosphate acyltransferase (C12:0) | Dodecanoyl-ACP (n-C12:0ACP) + H+ + Phosphate => Acyl carrier protein + Dodecanoly-phosphate (n-C12:0) | cytosol | - | WP_025306679.1 | -
Acyl-phosphate:glycerol-3-phosphate acyltransferase (C12:0) | Dodecanoly-phosphate (n-C12:0) + Glycerol 3-phosphate => 1-dodecanoyl-sn-glycerol 3-phosphate + H+ + Phosphate | cytosol | - | WP_025305255.1 | -
1-tetradecanoyl-sn-glycerol 3-phosphate O-acyltransferase (n-C12:0) | 1-dodecanoyl-sn-glycerol 3-phosphate + Dodecanoyl-ACP (n-C12:0ACP) => Acyl carrier protein + 1,2-didodecanoyl-sn-glycerol 3-phosphate | cytosol | 2.3.1.51 | - | -
CDP-diacylglycerol synthetase (n-C12:0) | CTP + H+ + 1,2-didodecanoyl-sn-glycerol 3-phosphate => CDP-1,2-didodecanoylglycerol + Diphosphate | cytosol | 2.7.7.41 | WP_025305396.1 or WP_038531952.1 | -
Phosphatidylglycerol synthase (n-C12:0) | CDP-1,2-didodecanoylglycerol + Glycerol 3-phosphate => CMP + H+ + Phosphatidylglycerophosphate (didodecanoyl, n-C12:0) | cytosol | 2.7.8.5 | WP_038532014.1 | -
Phosphatidylglycerol phosphate phosphatase (n-C14:0) | H2O + Phosphatidylglycerophosphate (didodecanoyl, n-C12:0) => Phosphatidylglycerol (didodecanoyl, n-C12:0) + Phosphate | cytosol | 3.1.3.27 | WP_025306285.1 | -
Acylphosphatase (C12:0) | Dodecanoly-phosphate (n-C12:0) + H2O => Dodecanoate (n-C12:0) + 2 H+ + Phosphate | cytosol | - | WP_025306220.1 | -
2-acyl-glycerophospho-ethanolamine acyltransferase (n-C12:0) | 2-Acyl-sn-glycero-3-phosphoethanolamine (n-C12:0) + ATP + Dodecanoate (n-C12:0) => AMP + Phosphatidylethanolamine (didodecanoyl, n-C12:0) + Diphosphate | cytosol | - | WP_025305590.1 | -
2-acyl-glycerophospho-glycerol acyltransferase (n-C12:0) | 2-Acyl-sn-glycero-3-phosphoglycerol (n-C12:0) + ATP + Dodecanoate (n-C12:0) => AMP + Phosphatidylglycerol (didodecanoyl, n-C12:0) + Diphosphate | cytosol | - | WP_025305590.1 | -
Acyl-(acyl carrier protein):phosphate acyltransferase (C14:0) | H+ + Myristoyl-ACP (n-C14:0ACP) + Phosphate => Acyl carrier protein + Tetradecanoyl-phosphate (n-C14:0) | cytosol | - | WP_025306679.1 | -
Acyl-phosphate:glycerol-3-phosphate acyltransferase (C14:0) | Glycerol 3-phosphate + Tetradecanoyl-phosphate (n-C14:0) => 1-tetradecanoyl-sn-glycerol 3-phosphate + H+ + Phosphate | cytosol | - | WP_025305255.1 | -
1-tetradecanoyl-sn-glycerol 3-phosphate O-acyltransferase (n-C14:0) | 1-tetradecanoyl-sn-glycerol 3-phosphate + Myristoyl-ACP (n-C14:0ACP) => Acyl carrier protein + 1,2-ditetradecanoyl-sn-glycerol 3-phosphate | cytosol | 2.3.1.51 | - | -
CDP-diacylglycerol synthetase (n-C14:0) | CTP + H+ + 1,2-ditetradecanoyl-sn-glycerol 3-phosphate => CDP-1,2-ditetradecanoylglycerol + Diphosphate | cytosol | 2.7.7.41 | WP_025305396.1 or WP_038531952.1 | -
Phosphatidylglycerol synthase (n-C14:0) | CDP-1,2-ditetradecanoylglycerol + Glycerol 3-phosphate => CMP + H+ + Phosphatidylglycerophosphate (ditetradecanoyl, n-C14:0) | cytosol | - | - | -
Phosphatidylglycerol phosphate phosphatase (n-C14:0) | H2O + Phosphatidylglycerophosphate (ditetradecanoyl, n-C14:0) => Phosphatidylglycerol (ditetradecanoyl, n-C14:0) + Phosphate | cytosol | - | WP_025306285.1 | -
Acylphosphatase (C14:0) | H2O + Tetradecanoyl-phosphate (n-C14:0) => 2 H+ + Phosphate + Tetradecanoate (n-C14:0) | cytosol | - | WP_025306220.1 | -
2-acyl-glycerophospho-ethanolamine acyltransferase (n-C14:0) | 2-Acyl-sn-glycero-3-phosphoethanolamine (n-C14:0) + ATP + Tetradecanoate (n-C14:0) => AMP + Phosphatidylethanolamine (ditetradecanoyl, n-C14:0) + Diphosphate | cytosol | - | WP_025305590.1 | -
2-acyl-glycerophospho-glycerol acyltransferase (n-C14:0) | 2-Acyl-sn-glycero-3-phosphoglycerol (n-C14:0) + ATP + Tetradecanoate (n-C14:0) => AMP + Phosphatidylglycerol (ditetradecanoyl, n-C14:0) + Diphosphate | cytosol | - | WP_025305590.1 | -
Acyl-(acyl carrier protein):phosphate acyltransferase (C14:1) | H+ + Phosphate + Cis-tetradec-7-enoyl-[acyl-carrier protein] (n-C14:1) => Acyl carrier protein + Tetradecanoyl-phosphate (n-C14:1) | cytosol | - | WP_025306679.1 | -
Acyl-phosphate:glycerol-3-phosphate acyltransferase (C14:1) | Glycerol 3-phosphate + Tetradecanoyl-phosphate (n-C14:1) => 1-tetradec-7-enoyl-sn-glycerol 3-phosphate + H+ + Phosphate | cytosol | - | WP_025305255.1 | -
1-tetradec-7-enoyl-sn-glycerol 3-phosphate O-acyltransferase (n-C14:1) | 1-tetradec-7-enoyl-sn-glycerol 3-phosphate + Cis-tetradec-7-enoyl-[acyl-carrier protein] (n-C14:1) => Acyl carrier protein + 1,2-ditetradec-7-enoyl-sn-glycerol 3-phosphate | cytosol | 2.3.1.51 | - | -
CDP-diacylglycerol synthetase (n-C14:1) | CTP + H+ + 1,2-ditetradec-7-enoyl-sn-glycerol 3-phosphate => CDP-1,2-ditetradec-7-enoylglycerol + Diphosphate | cytosol | 2.7.7.41 | WP_038531952.1 | -
Phosphatidylglycerol synthase (n-C14:1) | CDP-1,2-ditetradec-7-enoylglycerol + Glycerol 3-phosphate => CMP + H+ + Phosphatidylglycerophosphate (ditetradec-7-enoyl, n-C14:1) | cytosol | - | - | -
Phosphatidylglycerol phosphate phosphatase (n-C14:1) | H2O + Phosphatidylglycerophosphate (ditetradec-7-enoyl, n-C14:1) => Phosphatidylglycerol (ditetradec-7-enoyl, n-C14:1) + Phosphate | cytosol | - | WP_025306285.1 | -
Acylphosphatase (C14:1) | H2O + Tetradecanoyl-phosphate (n-C14:1) => 2 H+ + Phosphate + Tetradecenoate (n-C14:1) | cytosol | - | WP_025306220.1 | -
2-acyl-glycerophospho-ethanolamine acyltransferase (n-C14:1) | 2-Acyl-sn-glycero-3-phosphoethanolamine (n-C14:1) + ATP + Tetradecenoate (n-C14:1) => AMP + Phosphatidylethanolamine (ditetradec-7-enoyl, n-C14:1) + Diphosphate | cytosol | - | WP_025305590.1 | -
2-acyl-glycerophospho-glycerol acyltransferase (n-C14:1) | 2-Acyl-sn-glycero-3-phosphoglycerol (n-C14:1) + ATP + Tetradecenoate (n-C14:1) => AMP + Phosphatidylglycerol (ditetradec-7-enoyl, n-C14:1) + Diphosphate | cytosol | - | WP_025305590.1 | -
Acyl-(acyl carrier protein):phosphate acyltransferase (C16:0) | H+ + Palmitoyl-ACP (n-C16:0ACP) + Phosphate => Acyl carrier protein + Hexadecanoyl-phosphate (n-C16:0) | cytosol | - | WP_025306679.1 | -
Acyl-phosphate:glycerol-3-phosphate acyltransferase (C16:0) | Glycerol 3-phosphate + Hexadecanoyl-phosphate (n-C16:0) => 1-hexadecanoyl-sn-glycerol 3-phosphate + H+ + Phosphate | cytosol | - | WP_025305255.1 | -
1-hexadecanoyl-sn-glycerol 3-phosphate O-acyltransferase (n-C16:0) | 1-hexadecanoyl-sn-glycerol 3-phosphate + Palmitoyl-ACP (n-C16:0ACP) => Acyl carrier protein + 1,2-dihexadecanoyl-sn-glycerol 3-phosphate | cytosol | 2.3.1.51 | WP_025305341.1 | -
CDP-diacylglycerol synthetase (n-C16:0) | CTP + H+ + 1,2-dihexadecanoyl-sn-glycerol 3-phosphate => CDP-1,2-dihexadecanoylglycerol + Diphosphate | cytosol | 2.7.7.41 | WP_025305396.1 or WP_038531952.1 | -
Phosphatidylglycerol synthase (n-C16:0) | CDP-1,2-dihexadecanoylglycerol + Glycerol 3-phosphate => CMP + H+ + Phosphatidylglycerophosphate (dihexadecanoyl, n-C16:0) | cytosol | 2.7.8.5 | WP_025306509.1 or WP_038532014.1 | -
Phosphatidylglycerol phosphate phosphatase (n-C16:0) | H2O + Phosphatidylglycerophosphate (dihexadecanoyl, n-C16:0) => Phosphatidylglycerol (dihexadecanoyl, n-C16:0) + Phosphate | cytosol | 3.1.3.27 | WP_025306285.1 | -
Acylphosphatase (C16:0) | H2O + Hexadecanoyl-phosphate (n-C16:0) => 2 H+ + Hexadecanoate (n-C16:0) + Phosphate | cytosol | - | WP_025306220.1 | -
2-acyl-glycerophospho-ethanolamine acyltransferase (n-C16:0) | 2-Acyl-sn-glycero-3-phosphoethanolamine (n-C16:0) + ATP + Hexadecanoate (n-C16:0) => AMP + Phosphatidylethanolamine (dihexadecanoyl, n-C16:0) + Diphosphate | cytosol | 2.3.1.40 | WP_025305590.1 | -
2-acyl-glycerophospho-glycerol acyltransferase (n-C16:0) | 2-Acyl-sn-glycero-3-phosphoglycerol (n-C16:0) + ATP + Hexadecanoate (n-C16:0) => AMP + Phosphatidylglycerol (dihexadecanoyl, n-C16:0) + Diphosphate | cytosol | - | WP_025305590.1 | -
Acyl-(acyl carrier protein):phosphate acyltransferase (C16:1) | H+ + Cis-hexadec-9-enoyl-[acyl-carrier protein] (n-C16:1) + Phosphate => Acyl carrier protein + Hexadecanoyl-phosphate (n-C16:1) | cytosol | - | WP_025306679.1 | -
Acyl-phosphate:glycerol-3-phosphate acyltransferase (C16:1) | Glycerol 3-phosphate + Hexadecanoyl-phosphate (n-C16:1) => 1-hexadec-9-enoyl-sn-glycerol 3-phosphate + H+ + Phosphate | cytosol | - | WP_025305255.1 | -
1-hexadec-7-enoyl-sn-glycerol 3-phosphate O-acyltransferase (n-C16:1) | 1-hexadec-9-enoyl-sn-glycerol 3-phosphate + Cis-hexadec-9-enoyl-[acyl-carrier protein] (n-C16:1) => Acyl carrier protein + 1,2-dihexadec-9-enoyl-sn-glycerol 3-phosphate | cytosol | 2.3.1.51 | WP_025305341.1 | -
CDP-diacylglycerol synthetase (n-C16:1) | CTP + H+ + 1,2-dihexadec-9-enoyl-sn-glycerol 3-phosphate => CDP-1,2-dihexadec-9-enoylglycerol + Diphosphate | cytosol | 2.7.7.41 | WP_025305396.1 or WP_038531952.1 | -
Phosphatidylglycerol synthase (n-C16:1) | CDP-1,2-dihexadec-9-enoylglycerol + Glycerol 3-phosphate => CMP + H+ + Phosphatidylglycerophosphate (dihexadec-9-enoyl, n-C16:1) | cytosol | 2.7.8.5 | WP_025306509.1 or WP_038532014.1 | -
Phosphatidylglycerol phosphate phosphatase (n-C16:1) | H2O + Phosphatidylglycerophosphate (dihexadec-9-enoyl, n-C16:1) => Phosphatidylglycerol (dihexadec-9-enoyl, n-C16:1) + Phosphate | cytosol | 3.1.3.27 | WP_025306285.1 | -
Acylphosphatase (C16:1) | H2O + Hexadecanoyl-phosphate (n-C16:1) => 2 H+ + Hexadecenoate (n-C16:1) + Phosphate | cytosol | - | WP_025306220.1 | -
2-acyl-glycerophospho-ethanolamine acyltransferase (n-C16:1) | 2-Acyl-sn-glycero-3-phosphoethanolamine (n-C16:1) + ATP + Hexadecenoate (n-C16:1) => AMP + Phosphatidylethanolamine (dihexadec-9enoyl, n-C16:1) + Diphosphate | cytosol | - | WP_025305590.1 | -
2-acyl-glycerophospho-glycerol acyltransferase (n-C16:1) | 2-Acyl-sn-glycero-3-phosphoglycerol (n-C16:1) + ATP + Hexadecenoate (n-C16:1) => AMP + Phosphatidylglycerol (dihexadec-9-enoyl, n-C16:1) + Diphosphate | cytosol | - | WP_025305590.1 | -
Acyl-(acyl carrier protein):phosphate acyltransferase (C18:0) | H+ + Octadecanoyl-ACP (n-C18:0ACP) + Phosphate => Acyl carrier protein + Octadecanoyl-phosphate (n-C18:0) | cytosol | - | WP_025306679.1 | -
Acyl-phosphate:glycerol-3-phosphate acyltransferase (C18:0) | Glycerol 3-phosphate + Octadecanoyl-phosphate (n-C18:0) => 1-octadecanoyl-sn-glycerol 3-phosphate + H+ + Phosphate | cytosol | - | WP_025305255.1 | -
1-octadecanoyl-sn-glycerol 3-phosphate O-acyltransferase (n-C18:0) | 1-octadecanoyl-sn-glycerol 3-phosphate + Octadecanoyl-ACP (n-C18:0ACP) => Acyl carrier protein + 1,2-dioctadecanoyl-sn-glycerol 3-phosphate | cytosol | 2.3.1.51 | WP_025305341.1 | -
CDP-diacylglycerol synthetase (n-C18:0) | CTP + H+ + 1,2-dioctadecanoyl-sn-glycerol 3-phosphate => CDP-1,2-dioctadecanoylglycerol + Diphosphate | cytosol | 2.7.7.41 | WP_025305396.1 or WP_038531952.1 | -
Phosphatidylglycerol synthase (n-C18:0) | CDP-1,2-dioctadecanoylglycerol + Glycerol 3-phosphate => CMP + H+ + Phosphatidylglycerophosphate (dioctadecanoyl, n-C18:0) | cytosol | 2.7.8.5 | WP_025306509.1 or WP_038532014.1 | -
Phosphatidylglycerol phosphate phosphatase (n-C18:0) | H2O + Phosphatidylglycerophosphate (dioctadecanoyl, n-C18:0) => Phosphatidylglycerol (dioctadecanoyl, n-C18:0) + Phosphate | cytosol | 3.1.3.27 | WP_025306285.1 | -
Acylphosphatase (C18:0) | H2O + Octadecanoyl-phosphate (n-C18:0) => 2 H+ + Octadecanoate (n-C18:0) + Phosphate | cytosol | - | WP_025306220.1 | -
2-acyl-glycerophospho-ethanolamine acyltransferase (n-C18:0) | 2-Acyl-sn-glycero-3-phosphoethanolamine (n-C18:0) + ATP + Octadecanoate (n-C18:0) => AMP + Phosphatidylethanolamine (dioctadecanoyl, n-C18:0) + Diphosphate | cytosol | 2.3.1.40 | WP_025305590.1 | -
2-acyl-glycerophospho-glycerol acyltransferase (n-C18:0) | 2-Acyl-sn-glycero-3-phosphoglycerol (n-C18:0) + ATP + Octadecanoate (n-C18:0) => AMP + Phosphatidylglycerol (dioctadecanoyl, n-C18:0) + Diphosphate | cytosol | - | WP_025305590.1 | -
Acyl-(acyl carrier protein):phosphate acyltransferase (C18:1) | H+ + Cis-octadec-11-enoyl-[acyl-carrier protein] (n-C18:1) + Phosphate => Acyl carrier protein + Octadecanoyl-phosphate (n-C18:1) | cytosol | - | WP_025306679.1 | -
Acyl-phosphate:glycerol-3-phosphate acyltransferase (C18:1) | Glycerol 3-phosphate + Octadecanoyl-phosphate (n-C18:1) => 1-octadec-11-enoyl-sn-glycerol 3-phosphate + H+ + Phosphate | cytosol | - | WP_025305255.1 | -
1-octadec-7-enoyl-sn-glycerol 3-phosphate O-acyltransferase (n-C18:1) | 1-octadec-11-enoyl-sn-glycerol 3-phosphate + Cis-octadec-11-enoyl-[acyl-carrier protein] (n-C18:1) => Acyl carrier protein + 1,2-dioctadec-11-enoyl-sn-glycerol 3-phosphate | cytosol | 2.3.1.51 | WP_025305341.1 | -
CDP-diacylglycerol synthetase (n-C18:1) | CTP + H+ + 1,2-dioctadec-11-enoyl-sn-glycerol 3-phosphate => CDP-1,2-dioctadec-11-enoylglycerol + Diphosphate | cytosol | 2.7.7.41 | WP_025305396.1 or WP_038531952.1 | -
Phosphatidylglycerol synthase (n-C18:1) | CDP-1,2-dioctadec-11-enoylglycerol + Glycerol 3-phosphate => CMP + H+ + Phosphatidylglycerophosphate (dioctadec-11-enoyl, n-C18:1) | cytosol | 2.7.8.5 | WP_025306509.1 or WP_038532014.1 | -
Phosphatidylglycerol phosphate phosphatase (n-C18:1) | H2O + Phosphatidylglycerophosphate (dioctadec-11-enoyl, n-C18:1) => Phosphatidylglycerol (dioctadec-11-enoyl, n-C18:1) + Phosphate | cytosol | 3.1.3.27 | WP_025306285.1 | -
Acylphosphatase (C18:1) | H2O + Octadecanoyl-phosphate (n-C18:1) => 2 H+ + Octadecenoate (n-C18:1) + Phosphate | cytosol | - | WP_025306220.1 | -
2-acyl-glycerophospho-ethanolamine acyltransferase (n-C18:1) | 2-Acyl-sn-glycero-3-phosphoethanolamine (n-C18:1) + ATP + Octadecenoate (n-C18:1) => AMP + Phosphatidylethanolamine (dioctadec-11-enoyl, n-C18:1) + Diphosphate | cytosol | - | WP_025305590.1 | -
Lysophospholipase L2 (2-acylglycerophosphoglycerol, n-C12:0) | 2-Acyl-sn-glycero-3-phosphoglycerol (n-C12:0) + H2O => Dodecanoate (n-C12:0) + Glycerophosphoglycerol + H+ | cytosol | - | - | -
Glycerophosphodiester phosphodiesterase (Glycerophosphoglycerol) | Glycerophosphoglycerol + H2O => Glycerol + Glycerol 3-phosphate + H+ | cytosol | 3.1.4.46 | - | -
Glycerol-3-phosphate dehydrogenase (NAD) | Glycerol 3-phosphate + NAD+ <=> Dihydroxyacetone phosphate + H+ + NADH | cytosol | 1.1.1.94 | WP_025306202.1 | -
Lysophospholipase L2 (2-acylglycerophosphoglycerol, n-C14:0) | 2-Acyl-sn-glycero-3-phosphoglycerol (n-C14:0) + H2O => Glycerophosphoglycerol + H+ + Tetradecanoate (n-C14:0) | cytosol | - | - | -
Lysophospholipase L2 (2-acylglycerophosphoglycerol, n-C14:1) | 2-Acyl-sn-glycero-3-phosphoglycerol (n-C14:1) + H2O => Glycerophosphoglycerol + H+ + Tetradecenoate (n-C14:1) | cytosol | - | - | -
Lysophospholipase L2 (2-acylglycerophosphoglycerol, n-C16:0) | 2-Acyl-sn-glycero-3-phosphoglycerol (n-C16:0) + H2O => Glycerophosphoglycerol + H+ + Hexadecanoate (n-C16:0) | cytosol | - | - | -
Lysophospholipase L2 (2-acylglycerophosphoglycerol, n-C16:1) | 2-Acyl-sn-glycero-3-phosphoglycerol (n-C16:1) + H2O => Glycerophosphoglycerol + H+ + Hexadecenoate (n-C16:1) | cytosol | - | - | -
Lysophospholipase L2 (2-acylglycerophosphoglycerol, n-C18:0) | 2-Acyl-sn-glycero-3-phosphoglycerol (n-C18:0) + H2O => Glycerophosphoglycerol + H+ + Octadecanoate (n-C18:0) | cytosol | - | - | -
Lysophospholipase L2 (2-acylglycerophosphoglycerol, n-C18:1) | 2-Acyl-sn-glycero-3-phosphoglycerol (n-C18:1) + H2O => Glycerophosphoglycerol + H+ + Octadecenoate (n-C18:1) | cytosol | - | - | -
Phosphatidylglycerol phosphate phosphatase (periplasm, n-C14:0) | H2O + Phosphatidylglycerophosphate (didodecanoyl, n-C12:0) => Phosphatidylglycerol (didodecanoyl, n-C12:0) + Phosphate | periplasm | 3.1.3.27 | WP_025306285.1 | -
Phospholipase A1 (phosphatidylglycerol, n-C12:0) (periplasm) | H2O + Phosphatidylglycerol (didodecanoyl, n-C12:0) => 2-Acyl-sn-glycero-3-phosphoglycerol (n-C12:0) + Dodecanoate (n-C12:0) + H+ | periplasm | - | - | -
Phosphatidylglycerol phosphate phosphatase (periplasm, n-C16:0) | H2O + Phosphatidylglycerophosphate (dihexadecanoyl, n-C16:0) => Phosphatidylglycerol (dihexadecanoyl, n-C16:0) + Phosphate | periplasm | 3.1.3.27 | WP_025306285.1 | -
Phospholipase A1 (phosphatidylglycerol, n-C16:0) (periplasm) | H2O + Phosphatidylglycerol (dihexadecanoyl, n-C16:0) => 2-Acyl-sn-glycero-3-phosphoglycerol (n-C16:0) + H+ + Hexadecanoate (n-C16:0) | periplasm | - | - | -
Phosphatidylglycerol phosphate phosphatase (periplasm, n-C16:1) | H2O + Phosphatidylglycerophosphate (dihexadec-9-enoyl, n-C16:1) => Phosphatidylglycerol (dihexadec-9-enoyl, n-C16:1) + Phosphate | periplasm | 3.1.3.27 | WP_025306285.1 | -
Phospholipase A1 (phosphatidylglycerol, n-C16:1) (periplasm) | H2O + Phosphatidylglycerol (dihexadec-9-enoyl, n-C16:1) => 2-Acyl-sn-glycero-3-phosphoglycerol (n-C16:1) + H+ + Hexadecenoate (n-C16:1) | periplasm | - | - | -
Phosphatidylglycerol phosphate phosphatase (periplasm, n-C18:0) | H2O + Phosphatidylglycerophosphate (dioctadecanoyl, n-C18:0) => Phosphatidylglycerol (dioctadecanoyl, n-C18:0) + Phosphate | periplasm | 3.1.3.27 | WP_025306285.1 | -
Phospholipase A1 (phosphatidylglycerol, n-C18:0) (periplasm) | H2O + Phosphatidylglycerol (dioctadecanoyl, n-C18:0) => 2-Acyl-sn-glycero-3-phosphoglycerol (n-C18:0) + H+ + Octadecanoate (n-C18:0) | periplasm | - | - | -
Phosphatidylglycerol phosphate phosphatase (periplasm, n-C18:1) | H2O + Phosphatidylglycerophosphate (dioctadec-11-enoyl, n-C18:1) => Phosphatidylglycerol (dioctadec-11-enoyl, n-C18:1) + Phosphate | periplasm | 3.1.3.27 | WP_025306285.1 | -
Phospholipase A1 (phosphatidylglycerol, n-C18:1) (periplasm) | H2O + Phosphatidylglycerol (dioctadec-11-enoyl, n-C18:1) => 2-Acyl-sn-glycero-3-phosphoglycerol (n-C18:1) + H+ + Octadecenoate (n-C18:1) | periplasm | - | - | -
Phospholipase A2 (phosphatidylglycerol, n-C18:1) (periplasm) | H2O + Phosphatidylglycerol (dioctadec-11-enoyl, n-C18:1) => 1-Acyl-sn-glycero-3-phosphoglycerol (n-C18:1) + H+ + Octadecenoate (n-C18:1) | periplasm | - | - | -
Lysophospholipase L1 (2-acylglycerophosphoglycerol, n-C18:1) (periplasm) | 1-Acyl-sn-glycero-3-phosphoglycerol (n-C18:1) + H2O => Glycerophosphoglycerol + H+ + Octadecenoate (n-C18:1) | periplasm | - | - | -
Phospholipase A1 (phosphatidylethanolamine, n-C12:0) (periplasm) | H2O + Phosphatidylethanolamine (didodecanoyl, n-C12:0) => 2-Acyl-sn-glycero-3-phosphoethanolamine (n-C12:0) + Dodecanoate (n-C12:0) + H+ | periplasm | - | - | -
Phospholipase A1 (phosphatidylethanolamine, n-C14:0) (periplasm) | H2O + Phosphatidylethanolamine (ditetradecanoyl, n-C14:0) => 2-Acyl-sn-glycero-3-phosphoethanolamine (n-C14:0) + H+ + Tetradecanoate (n-C14:0) | periplasm | - | - | -
Phospholipase A1 (phosphatidylethanolamine, n-C14:1) (periplasm) | H2O + Phosphatidylethanolamine (ditetradec-7-enoyl, n-C14:1) => 2-Acyl-sn-glycero-3-phosphoethanolamine (n-C14:1) + H+ + Tetradecenoate (n-C14:1) | periplasm | - | - | -
Phospholipase A1 (phosphatidylethanolamine, n-C16:0) (periplasm) | H2O + Phosphatidylethanolamine (dihexadecanoyl, n-C16:0) => 2-Acyl-sn-glycero-3-phosphoethanolamine (n-C16:0) + H+ + Hexadecanoate (n-C16:0) | periplasm | 3.1.1.32 | - | -
Phospholipase A1 (phosphatidylethanolamine, n-C16:1) (periplasm) | H2O + Phosphatidylethanolamine (dihexadec-9enoyl, n-C16:1) => 2-Acyl-sn-glycero-3-phosphoethanolamine (n-C16:1) + H+ + Hexadecenoate (n-C16:1) | periplasm | - | - | -
Phospholipase A1 (phosphatidylethanolamine, n-C18:0) (periplasm) | H2O + Phosphatidylethanolamine (dioctadecanoyl, n-C18:0) => 2-Acyl-sn-glycero-3-phosphoethanolamine (n-C18:0) + H+ + Octadecanoate (n-C18:0) | periplasm | 3.1.1.32 | - | -
Phospholipase A1 (phosphatidylethanolamine, n-C18:1) (periplasm) | H2O + Phosphatidylethanolamine (dioctadec-11-enoyl, n-C18:1) => 2-Acyl-sn-glycero-3-phosphoethanolamine (n-C18:1) + H+ + Octadecenoate (n-C18:1) | periplasm | - | - | -
Phospholipase A1 (phosphatidylglycerol, n-C14:0) (periplasm) | H2O + Phosphatidylglycerol (ditetradecanoyl, n-C14:0) => 2-Acyl-sn-glycero-3-phosphoglycerol (n-C14:0) + H+ + Tetradecanoate (n-C14:0) | periplasm | - | - | -
Phospholipase A1 (phosphatidylglycerol, n-C14:1) (periplasm) | H2O + Phosphatidylglycerol (ditetradec-7-enoyl, n-C14:1) => 2-Acyl-sn-glycero-3-phosphoglycerol (n-C14:1) + H+ + Tetradecenoate (n-C14:1) | periplasm | - | - | -
Sulfite reductase | 5 H+ + 3 NADH + Sulfite => 3 H2O + Hydrogen sulfide + 3 NAD+ | cytosol | - | - | -

Subsystem: Glycerophospholipid metabolism